Propanoyl-CoA degradation in Roseicitreum antarcticum

Class: Metabolic intermediate metabolism. Proteins placed by automatic annotation (unreviewed entries).

Sub-pathway: succinyl-CoA from propanoyl-CoA
Step 1 of 3: propionyl-CoA carboxylase (EC 6.4.1.3). Genes: SAMN04488238_103191 (A0A1H2VWC6)
  propanoyl-CoA + hydrogencarbonate + ATP = (S)-methylmalonyl-CoA + ADP + phosphate + H(+) [RHEA:23720]
